Organism: Panicum hallii
Source: MapMan bin assignment (PLAZA 5.0)

Glucan, water dikinase (2):
Pahal.5G361600, Pahal.4G171300

Phosphoglucan, water dikinase (1):
Pahal.3G407500

Dikinase regulator (1):
Pahal.9G615800

MapMan bin: Carbohydrate metabolism > starch metabolism > degradation > phosphorylation
Identifier: 3.2.3.1
Parent bin: Carbohydrate metabolism > starch metabolism > degradation
Child terms with annotated genes: Carbohydrate metabolism > starch metabolism > degradation > phosphorylation > glucan, water dikinase (GWD) (2); Carbohydrate metabolism > starch metabolism > degradation > phosphorylation > phosphoglucan, water dikinase (PWD) (1); Carbohydrate metabolism > starch metabolism > degradation > phosphorylation > dikinase regulator (ESV1) (1)
